Coenzyme metabolism > tetrahydrofolate metabolism > folyl-polyglutamate synthetase
Zoysia japonica ssp. nagirizaki, MapMan bin assignment (PLAZA 5.0)

Identifier: 7.5.6
Parent bin: Coenzyme metabolism > tetrahydrofolate metabolism

Genes assigned to this bin (1):
- Zjn_sc00092.1.g01510.1.am.mkhc
